A KEGG organism pathway
Organism: Tenacibaculum maritimum (Prokaryotes > Bacteria > Bacteroidota > Tenacibaculum)
Derived from the reference map by orthology, which does not show that the pathway is active here.

## Reaction sequence 1 (genes listed for only part of it)
1. L-Glutamate => N-Acetyl-L-glutamate. Reaction R00259. No gene is listed for this step.
2. N-Acetyl-L-glutamate => N-Acetyl-L-glutamate 5-phosphate. ATP + N-Acetyl-L-glutamate <=> ADP + N-Acetyl-L-glutamate 5-phosphate (R02649, EC 2.7.2.8). Catalysed by acetylglutamate kinase: argB (MARIT_0481).
3. N-Acetyl-L-glutamate 5-phosphate => N-Acetyl-L-glutamate 5-semialdehyde. N-Acetyl-L-glutamate 5-semialdehyde + Orthophosphate + NADP+ <=> N-Acetyl-L-glutamate 5-phosphate + NADPH + H+ (R03443, EC 1.2.1.38). Catalysed by N-acetyl-gamma-glutamyl-phosphate reductase: argC (MARIT_0477).
4. N-Acetyl-L-glutamate 5-semialdehyde => N-Acetylornithine. N-Acetylornithine + 2-Oxoglutarate <=> N-Acetyl-L-glutamate 5-semialdehyde + L-Glutamate (R02283, EC 2.6.1.11). Catalysed by acetylornithine/N-succinyldiaminopimelate aminotransferase: argD1 (MARIT_0479), argD2 (MARIT_1329).
5. N-Acetylornithine + Carbamoyl phosphate => N-Acetyl-L-citrulline. Reaction R07245. No gene is listed for this step.
6. N-Acetyl-L-citrulline => L-Citrulline. N-Acetyl-L-citrulline + H2O <=> Acetate + L-Citrulline (R09107, EC 3.5.1.16). Catalysed by acetylornithine deacetylase: argE (MARIT_0482).
7. L-Citrulline + L-Aspartate => N-(L-Arginino)succinate. ATP + L-Citrulline + L-Aspartate <=> AMP + Diphosphate + N-(L-Arginino)succinate (R01954, EC 6.3.4.5). Catalysed by argininosuccinate synthase: argG (MARIT_0476).
8. N-(L-Arginino)succinate => L-Arginine + Fumarate. N-(L-Arginino)succinate <=> Fumarate + L-Arginine (R01086, EC 4.3.2.1). Catalysed by argininosuccinate lyase: argH (MARIT_0483).

## Reaction sequence 2 (genes listed for only part of it)
1. Ammonia => L-Glutamine. ATP + L-Glutamate + Ammonia <=> ADP + Orthophosphate + L-Glutamine (R00253, EC 6.3.1.2). Catalysed by glutamine synthetase: glnA (MARIT_2467), glnII (MARIT_2468).
2. L-Glutamine => Carbamoyl phosphate. 2 ATP + L-Glutamine + HCO3- + H2O <=> 2 ADP + Orthophosphate + L-Glutamate + Carbamoyl phosphate (R00575, EC 6.3.5.5). Catalysed by carbamoyl-phosphate synthase large subunit: MARIT_2528, carB (MARIT_1901); carbamoyl-phosphate synthase small subunit: carA (MARIT_2342).
3. Carbamoyl phosphate => L-Citrulline. Reaction R01398. No gene is listed for this step.
4. L-Citrulline => N-(L-Arginino)succinate. Reaction R01954 (argG), as in step 7 of reaction sequence 1.
5. N-(L-Arginino)succinate => L-Arginine. Reaction R01086 (argH), as in step 8 of reaction sequence 1.
6. L-Arginine => CO2 + Ammonia. Reaction R13308. No gene is listed for this step.

## Further reactions
* N-Acetylornithine => L-Ornithine. N-Acetylornithine + H2O <=> Acetate + L-Ornithine (R00669, EC 3.5.1.16). Catalysed by acetylornithine deacetylase: argE.
* L-Arginine => L-Ornithine + Urea. L-Arginine + H2O <=> L-Ornithine + Urea (R00551, EC 3.5.3.1). Catalysed by arginase: argI (MARIT_2335).
* L-Glutamate <=> Ammonia. L-Glutamate + NADP+ + H2O <=> 2-Oxoglutarate + Ammonia + NADPH + H+ (R00248, EC 1.4.1.4). Catalysed by glutamate dehydrogenase (NADP+): gdhA (MARIT_0249).
* L-Glutamine => Ammonia. L-Glutamine + H2O <=> L-Glutamate + Ammonia (R00256, EC 6.3.5.5). Catalysed by carbamoyl-phosphate synthase large subunit: MARIT_2528, carB; carbamoyl-phosphate synthase small subunit: carA.
* 2-Oxoglutarate => L-Glutamate. L-Aspartate + 2-Oxoglutarate <=> Oxaloacetate + L-Glutamate (R00355, EC 2.6.1.1). Catalysed by aspartate aminotransferase: MARIT_1675, aspC (MARIT_2782).

Name of this pathway: Arginine biosynthesis - Tenacibaculum maritimum
KEGG pathway tmar00220
Class: Metabolism > Amino acid metabolism
